Asparagine biosynthesis

Organism: Daucus carota
Source: Plant Reactome R-DCA-1119553; GO: obsolete L-asparagine biosynthetic process from oxaloacetate (GO:0019266)

Inferred computationally, by protein orthology, from the curated rice pathway; names of forms and residue numbers follow that pathway's proteins.

Part of: Amino acid biosynthesis

Steps (the source gives no order):

Reaction 1: Conversion of L-Glu to L-Asp
Inputs: L-Glu + OA
Outputs: L-Asp + 2OG
Takes place in: plastid stroma
Catalysed by: aspartate aminotransferase, L-aspartate:2-oxoglutarate transaminase activity (EC 2.6.1.1)
Where:
  L-Glu = L-glutamate(1-)
  OA = oxaloacetate(2-)
  L-Asp = L-aspartate(1-)
  2OG = 2-oxoglutarate(2-)
  aspartate aminotransferase = any of LOC108214974, LOC108225092, LOC108205030, DCAR_032171
Follows, from another pathway: Asparaginase (in Asparagine degradation I)

Reaction 2: Formation of L-Asn catalyzed by asparagine synthase
Inputs: L-Gln + L-Asp + ATP + H2O
Outputs: PPi + L-Glu + L-Asn + AMP
Takes place in: cytosol
Catalysed by: LOC108219172, asparagine synthase (glutamine-hydrolyzing) activity (EC 6.3.5.4)
Where:
  L-Gln = L-glutamine zwitterion
  L-Asn = L-asparagine zwitterion
Follows, from another pathway: Aspartate aminotransferase (in Aspartate biosynthesis I)

Reaction 3: Formation of L-Asn catalyzed by aspartate-ammonia ligase
Inputs: L-Asp + NH3 + ATP
Outputs: PPi + L-Asn + AMP
Takes place in: cytosol
Catalysed by: LOC108219172, aspartate-ammonia ligase activity (EC 6.3.1.1)

Members (5): DCAR_032171, LOC108205030, LOC108214974, LOC108219172, LOC108225092